Polypeptide chain elongation in Roseivivax marinus

Class: Protein biosynthesis. Proteins placed by automatic annotation (unreviewed entries).

Other members. Genes: efp (ATO8_07386, W4HM21)
